# ackr4a
Organism: Danio rerio

Ligands in cell-cell communication lists:
ccl38.1: listed by CellChatDB, ConnectomeDB2025; CCL signalling; secreted signaling; KEGG: mmu04060; inferred from the human pair; PMID 10734104
ccl38.6: listed by CellChatDB, ConnectomeDB2025; CCL signalling; secreted signaling; KEGG: mmu04060; inferred from the human pair; PMID 10734104
ccl19a.1: listed by ConnectomeDB2025; inferred from the human pair; PMID 23341447, 32480426
ccl25a: listed by ConnectomeDB2025; inferred from the human pair; PMID 23341447, 32480426
ccl25b: listed by ConnectomeDB2025; inferred from the human pair; PMID 23341447, 32480426
ccl38a.4: listed by CellChatDB; CCL signalling; secreted signaling; KEGG: mmu04060
ccl38a.5: listed by CellChatDB; CCL signalling; secreted signaling; KEGG: mmu04060
ccl39.6: listed by ConnectomeDB2025; inferred from the human pair; PMID 32480426